Nutrient uptake > sulfur assimilation > sulfite detoxification
Fragaria vesca, MapMan bin assignment (PLAZA 5.0)

Identifier: 25.2.2
Parent bin: Nutrient uptake > sulfur assimilation
Child terms with annotated genes: Nutrient uptake > sulfur assimilation > sulfite detoxification > sulfite oxidase (2)

Nutrient uptake > sulfur assimilation > sulfite detoxification > sulfite oxidase (2):
- FvH4_4g23890
- FvH4_6g53430
